D-alanine biosynthesis in Liquorilactobacillus aquaticus DSM 21051

Class: Amino-acid biosynthesis. Proteins placed by automatic annotation (unreviewed entries).

Sub-pathway: D-alanine from L-alanine
Step 1 of 1: alanine racemase (EC 5.1.1.1). Genes: FC19_GL001042 (A0A0R2CX21), FC19_GL002010 (A0A0R2D4R5)
  L-alanine = D-alanine [RHEA:20249]
